MapMan bin: Coenzyme metabolism > iron-sulfur cluster assembly machinery > plastidial SUF system > assembly phase > SUF-SE sulfur transfer complex
Species: Daucus carota
Database: MapMan bin assignment (PLAZA 5.0)
Identifier: 7.11.1.1.2
Parent bin: Coenzyme metabolism > iron-sulfur cluster assembly machinery > plastidial SUF system > assembly phase
Child terms with annotated genes: Coenzyme metabolism > iron-sulfur cluster assembly machinery > plastidial SUF system > assembly phase > SUF-SE sulfur transfer complex > cysteine desulfurase component NFS2 (1); Coenzyme metabolism > iron-sulfur cluster assembly machinery > plastidial SUF system > assembly phase > SUF-SE sulfur transfer complex > component SUF-E1 (1); Coenzyme metabolism > iron-sulfur cluster assembly machinery > plastidial SUF system > assembly phase > SUF-SE sulfur transfer complex > cysteine desulfurase activator component SUF-E2/3 (1)

Coenzyme metabolism > iron-sulfur cluster assembly machinery > plastidial SUF system > assembly phase > SUF-SE sulfur transfer complex > cysteine desulfurase component NFS2 (1):
DCAR_021423

Coenzyme metabolism > iron-sulfur cluster assembly machinery > plastidial SUF system > assembly phase > SUF-SE sulfur transfer complex > component SUF-E1 (1):
DCAR_013778

Coenzyme metabolism > iron-sulfur cluster assembly machinery > plastidial SUF system > assembly phase > SUF-SE sulfur transfer complex > cysteine desulfurase activator component SUF-E2/3 (1):
- DCAR_007452
